Organism: Caenorhabditis latens. Proteins placed by automatic annotation (unreviewed entries).

Sub-pathway: (S)-lactate from pyruvate
Step 1 of 1: L-lactate dehydrogenase (EC 1.1.1.27). Genes: FL83_09352 (A0A261C1E1)
  (S)-lactate + NAD(+) = pyruvate + NADH + H(+) [RHEA:23444]

Pathway: pyruvate fermentation to lactate (fermentation) in Caenorhabditis latens.
